A KEGG organism pathway
Organism: Mus pahari (shrew mouse) (Eukaryotes > Animals > Mammals > Rodents)
Genes are placed on KEGG's reference pathway by orthology. The organism may not use every step.

## Reaction sequence 1
(1) Dolichyl phosphate => N-Acetyl-D-glucosaminyldiphosphodolichol. UDP-N-acetyl-alpha-D-glucosamine + Dolichyl phosphate <=> UMP + N-Acetyl-D-glucosaminyldiphosphodolichol (R05969, EC 2.7.8.15). Catalysed by UDP-N-acetylglucosamine--dolichyl-phosphate N-acetylglucosaminephosphotransferase: Dpagt1 (110327600).
(2) N-Acetyl-D-glucosaminyldiphosphodolichol => N,N'-Chitobiosyldiphosphodolichol. UDP-N-acetyl-D-glucosamine + N-Acetyl-D-glucosaminyldiphosphodolichol <=> UDP + N,N'-Chitobiosyldiphosphodolichol (R05970, EC 2.4.1.141). Catalysed by beta-1,4-N-acetylglucosaminyltransferase: Alg13 (110314507), 110321026; beta-1,4-N-acetylglucosaminyltransferase: Alg14 (110320664).
(3) N,N'-Chitobiosyldiphosphodolichol => (GlcNAc)2 (Man)1 (PP-Dol)1. GDP-D-mannose + N,N'-Chitobiosyldiphosphodolichol <=> GDP + G00003 (R05972, EC 2.4.1.142). Catalysed by beta-1,4-mannosyltransferase: Alg1 (110329829).
(4) (GlcNAc)2 (Man)1 (PP-Dol)1 => (GlcNAc)2 (Man)2 (PP-Dol)1. GDP-D-mannose + G00003 <=> GDP + G00004 (R05973, EC 2.4.1.132). Catalysed by alpha-1,3/alpha-1,6-mannosyltransferase: Alg2 (110323013).
(5) (GlcNAc)2 (Man)2 (PP-Dol)1 => (GlcNAc)2 (Man)3 (PP-Dol)1. GDP-D-mannose + G00004 <=> GDP + G00005 (R06238, EC 2.4.1.257). Catalysed by alpha-1,3/alpha-1,6-mannosyltransferase: Alg2.
(6) (GlcNAc)2 (Man)3 (PP-Dol)1 => (GlcNAc)2 (Man)4 (PP-Dol)1. G00005 + GDP-D-mannose <=> G10526 + GDP (R06127, EC 2.4.1.131). Catalysed by alpha-1,2-mannosyltransferase: Alg11 (110336647).
(7) (GlcNAc)2 (Man)4 (PP-Dol)1 => (GlcNAc)2 (Man)5 (PP-Dol)1. G10526 + GDP-D-mannose <=> G00006 + GDP (R06128, EC 2.4.1.131). Catalysed by alpha-1,2-mannosyltransferase: Alg11.
(8) (GlcNAc)2 (Man)5 (PP-Dol)1 => (GlcNAc)2 (Man)6 (PP-Dol)1. Dolichyl phosphate D-mannose + G00006 <=> Dolichyl phosphate + G10595 (R06258, EC 2.4.1.258). Catalysed by alpha-1,3-mannosyltransferase: Alg3 (110330167).
(9) (GlcNAc)2 (Man)6 (PP-Dol)1 => (GlcNAc)2 (Man)7 (PP-Dol)1. Dolichyl phosphate D-mannose + G10595 <=> Dolichyl phosphate + G10596 (R06259, EC 2.4.1.259). Catalysed by alpha-1,2-mannosyltransferase: Alg9 (110327746).
(10) (GlcNAc)2 (Man)7 (PP-Dol)1 => (GlcNAc)2 (Man)8 (PP-Dol)1. Dolichyl phosphate D-mannose + G10596 <=> Dolichyl phosphate + G10597 (R06260, EC 2.4.1.260). Catalysed by alpha-1,6-mannosyltransferase: Alg12 (110334975).
(11) (GlcNAc)2 (Man)8 (PP-Dol)1 => (GlcNAc)2 (Man)9 (PP-Dol)1. Dolichyl phosphate D-mannose + G10597 <=> Dolichyl phosphate + G00007 (R06261, EC 2.4.1.261). Catalysed by alpha-1,2-mannosyltransferase: Alg9.
(12) From the substrate of step 1: Dolichyl phosphate => Dolichyl beta-D-glucosyl phosphate. UDP-glucose + Dolichyl phosphate <=> UDP + Dolichyl beta-D-glucosyl phosphate (R01005, EC 2.4.1.117). Catalysed by dolichyl-phosphate beta-glucosyltransferase: Alg5 (110320371).
(13) Dolichyl beta-D-glucosyl phosphate + (GlcNAc)2 (Man)9 (PP-Dol)1 => (Glc)1 (GlcNAc)2 (Man)9 (PP-Dol)1. Dolichyl D-glucosyl phosphate + G00007 <=> Dolichyl phosphate + G10598 (R06262, EC 2.4.1.267). Catalysed by alpha-1,3-glucosyltransferase: Alg6 (110323599).
(14) (Glc)1 (GlcNAc)2 (Man)9 (PP-Dol)1 => (Glc)2 (GlcNAc)2 (Man)9 (PP-Dol)1. Dolichyl D-glucosyl phosphate + G10598 <=> Dolichyl phosphate + G10599 (R06263, EC 2.4.1.265). Catalysed by alpha-1,3-glucosyltransferase: Alg8 (110322731).
(15) (Glc)2 (GlcNAc)2 (Man)9 (PP-Dol)1 => (Glc)3 (GlcNAc)2 (Man)9 (PP-Dol)1. Dolichyl D-glucosyl phosphate + G10599 <=> Dolichyl phosphate + G00008 (R06264, EC 2.4.1.256). Catalysed by alpha-1,2-glucosyltransferase: Alg10 (110334834).

## Reaction sequence 2
(1) (GlcNAc)3 (Man)5 (Asn)1 => (GlcNAc)3 (Man)3 (Asn)1. G00013 + 2 H2O <=> G00014 + 2 alpha-D-Mannose (R05984, EC 3.2.1.114). Catalysed by alpha-mannosidase II: Man2a2 (110327713), Man2a1 (110335524).
(2) (GlcNAc)3 (Man)3 (Asn)1 => (GlcNAc)4 (Man)3 (Asn)1. UDP-N-acetyl-D-glucosamine + G00014 <=> UDP + G00015 (R05985, EC 2.4.1.143). Catalysed by alpha-1,6-mannosyl-glycoprotein beta-1,2-N-acetylglucosaminyltransferase: Mgat2 (110324280).
(3) (GlcNAc)4 (Man)3 (Asn)1 => (GlcNAc)5 (Man)3 (Asn)1. UDP-N-acetyl-D-glucosamine + G00015 <=> UDP + G00019 (R05986, EC 2.4.1.144). Catalysed by beta-1,4-mannosyl-glycoprotein beta-1,4-N-acetylglucosaminyltransferase: Mgat3 (110334992).
(4) From the product of step 2: (GlcNAc)4 (Man)3 (Asn)1 => (GlcNAc)5 (Man)3 (Asn)1. UDP-N-acetyl-D-glucosamine + G00015 <=> UDP + G00020 (R05987, EC 2.4.1.145). Catalysed by alpha-1,3-mannosylglycoprotein beta-1,4-N-acetylglucosaminyltransferase A/B: Mgat4a (110321430), Mgat4b (110331274), Mgat4d (110337626).
(5) (GlcNAc)5 (Man)3 (Asn)1 => (GlcNAc)6 (Man)3 (Asn)1. UDP-N-acetyl-D-glucosamine + G00020 <=> UDP + G00021 (R05991, EC 2.4.1.155). Catalysed by alpha-1,3(6)-mannosylglycoprotein beta-1,6-N-acetyl-glucosaminyltransferase: Mgat5 (110321291); mannosyl alpha-1,6-glycoprotein beta-1,6-N-acetyl-glucosaminyltransferase, isozyme B: Mgat5b (110331691).
(6) (GlcNAc)6 (Man)3 (Asn)1 => (GlcNAc)7 (Man)3 (Asn)1. UDP-N-acetyl-D-glucosamine + G00021 <=> UDP + G00022 (R05992, EC 2.4.1.201). Catalysed by alpha-1,3-mannosylglycoprotein beta-1,4-N-acetylglucosaminyltransferase C: Mgat4c (110326810).
(7) From the product of step 2: (GlcNAc)4 (Man)3 (Asn)1 => Core fucose. GDP-L-fucose + G00015 <=> GDP + Core fucose (R05988, EC 2.4.1.68). Catalysed by glycoprotein 6-alpha-L-fucosyltransferase: Fut8 (110324361).
(8) Core fucose => (Gal)2 (GlcNAc)4 (LFuc)1 (Man)3 (Asn)1. 2 UDP-D-galactose + Core fucose <=> 2 UDP + G00017 (R05989, EC 2.4.1.38). Catalysed by beta-1,4-galactosyltransferase 1: B4galt1 (110338771); beta-1,4-galactosyltransferase 2: B4galt2 (110322866); beta-1,4-galactosyltransferase 3: B4galt3 (110321517).
(9) (Gal)2 (GlcNAc)4 (LFuc)1 (Man)3 (Asn)1 => DS 3. 2 CMP-N-acetylneuraminate + G00017 <=> 2 CMP + DS 3 (R05990, EC 2.4.3.1). Catalysed by beta-galactoside alpha-2,6-sialyltransferase (sialyltransferase 1): St6gal1 (110329758).

## Reaction sequence 3
(1) (Glc)3 (GlcNAc)2 (Man)9 (Asn)1 => (Glc)2 (GlcNAc)2 (Man)9 (Asn)1. H2O + G00009 <=> beta-D-Glucose + G00171 (R05979, EC 3.2.1.106). Catalysed by mannosyl-oligosaccharide glucosidase: Mogs (110316001).
(2) (Glc)2 (GlcNAc)2 (Man)9 (Asn)1 => (Glc)1 (GlcNAc)2 (Man)9 (Asn)1. H2O + G00171 <=> D-Glucose + G00010 (R05980, EC 3.2.1.207). Catalysed by mannosyl-oligosaccharide alpha-1,3-glucosidase: Ganab (110337924).
(3) (Glc)1 (GlcNAc)2 (Man)9 (Asn)1 => (GlcNAc)2 (Man)9 (Asn)1. H2O + G00010 <=> D-Glucose + G00011 (R05981, EC 3.2.1.207). Catalysed by mannosyl-oligosaccharide alpha-1,3-glucosidase: Ganab.
(4) (GlcNAc)2 (Man)9 (Asn)1 => (GlcNAc)2 (Man)8 (Asn)1. H2O + G00011 <=> D-Mannose + G10694 (R06722, EC 3.2.1.209). Catalysed by endoplasmic reticulum Man9GlcNAc2 1,2-alpha-mannosidase: Man1b1 (110317719).
(5) (GlcNAc)2 (Man)8 (Asn)1 => (GlcNAc)2 (Man)5 (Asn)1. G10694 + 3 H2O <=> G00012 + 3 D-Mannose (R12479, EC 3.2.1.113). Catalysed by mannosyl-oligosaccharide alpha-1,2-mannosidase: Man1a1 (110326269), Man1c1 (110323014), Man1a2 (110319841).

## Further reactions
- (Glc)3 (GlcNAc)2 (Man)9 (PP-Dol)1 + Protein asparagine => Dolichyl diphosphate + (Glc)3 (GlcNAc)2 (Man)9 (Asn)1. Protein asparagine + G00008 <=> Dolichyl diphosphate + G00009 (R05976, EC 2.4.99.18). Catalysed by dolichyl-diphosphooligosaccharide---protein glycosyltransferase: Stt3a (110328703), Stt3b (110327270); dolichyl-diphosphooligosaccharide---protein glycosyltransferase subunit 1 (ribophorin I): Rpn1 (110314113); dolichyl-diphosphooligosaccharide---protein glycosyltransferase subunit 2 (ribophorin II): Rpn2 (110318051); dolichyl-diphosphooligosaccharide---protein glycosyltransferase subunit DAD1/OST2: Dad1 (110325627); dolichyl-diphosphooligosaccharide---protein glycosyltransferase subunit 3/6: Tusc3 (110336436); dolichyl-diphosphooligosaccharide---protein glycosyltransferase subunit DDOST/WBP1: Ddost (110322885).
- Dolichol => Dolichyl phosphate. CTP + Dolichol <=> CDP + Dolichyl phosphate (R01018, EC 2.7.1.108). Catalysed by dolichol kinase: Dolk (110318581).
- GDP-mannose + Dolichyl phosphate => Dolichyl phosphate D-mannose. GDP-mannose + Dolichyl phosphate <=> GDP + Dolichyl phosphate D-mannose (R01009, EC 2.4.1.83). Catalysed by dolichol-phosphate mannosyltransferase: Dpm1 (110318614); dolichol phosphate-mannose biosynthesis regulatory protein: Dpm2 (110319143); dolichol-phosphate mannosyltransferase subunit 3: Dpm3 (110320744).
- (GlcNAc)2 (Man)5 (Asn)1 => (GlcNAc)3 (Man)5 (Asn)1. UDP-N-acetyl-D-glucosamine + G00012 <=> UDP + G00013 (R05983, EC 2.4.1.101). Catalysed by alpha-1,3-mannosyl-glycoprotein beta-1,2-N-acetylglucosaminyltransferase: Mgat1 (110332580).
- Dolichyl diphosphate => Dolichyl phosphate. Dolichyl diphosphate + H2O <=> Dolichyl phosphate + Orthophosphate (R01004, EC 3.6.1.43). Catalysed by dolichyldiphosphatase: Dolpp1 (110318309).
- Polyprenol => Dolichol. Dolichol + NADP+ <=> Polyprenol + NADPH + H+ (R12299, EC 1.3.1.94). Catalysed by 3-oxo-5-alpha-steroid 4-dehydrogenase 3 / polyprenol reductase: Srd5a3 (110330734).
- ditrans,polycis-Polyprenal => Dolichal. Dolichal + NADP+ <=> ditrans,polycis-Polyprenal + NADPH + H+ (R13444, EC 1.3.1.94). Catalysed by 3-oxo-5-alpha-steroid 4-dehydrogenase 3 / polyprenol reductase: Srd5a3.

## Interactions and regulation (reference wiring, genes placed by orthology)
- Key: -> activation, -| inhibition, => induced expression, =| repressed expression, --- binding, -+- dissociation, ..> indirect effect, -/- lost interaction, ... state change.
- Man1b1 is linked to Man1a1/Man1c1/Man1a2 (relation type not given)
- Man1a1/Man1c1/Man1a2 is linked to Mgat1 (relation type not given)

## Other genes on the map
- St6gal2 (110335627): beta-galactoside alpha-2,6-sialyltransferase 2 [K00779; EC 2.4.3.1]

The pathway described above: N-Glycan biosynthesis - Mus pahari (shrew mouse)
KEGG pathway mpah00510
Class: Metabolism > Glycan biosynthesis and metabolism

## Modules complete in this genome
- N-glycan precursor biosynthesis (M00055)
- N-glycosylation by oligosaccharyltransferase (M00072)
- N-glycan precursor trimming (M00073)
- N-glycan biosynthesis, complex type (M00075)
